Pathway: Alanine, aspartate and glutamate metabolism - Bacillus stercoris
KEGG pathway bstr00250
Organism: Bacillus stercoris (Prokaryotes > Bacteria > Bacilli > Bacillus)
Derived from the reference map by orthology, which does not show that the pathway is active here.
Class: Metabolism > Amino acid metabolism

GABA (gamma-Aminobutyrate) shunt (module M00027, partly present):
Step 1: L-Glutamate => 4-Aminobutanoate. Reaction R00261. No gene is listed for this step.
Step 2: 4-Aminobutanoate <=> Succinate semialdehyde. 4-Aminobutanoate + 2-Oxoglutarate <=> Succinate semialdehyde + L-Glutamate (R01648, EC 2.6.1.19). Catalysed by 4-aminobutyrate aminotransferase / (S)-3-amino-2-methylpropionate transaminase / 5-aminovalerate transaminase: gabT (QI003_02210).
Step 3: Succinate semialdehyde => Succinate. Succinate semialdehyde + NAD+ + H2O <=> Succinate + NADH + H+ (R00713, EC 1.2.1.16). Catalysed by succinate-semialdehyde dehydrogenase / glutarate-semialdehyde dehydrogenase: gabD (QI003_02215). Alternatively: Succinate semialdehyde + NADP+ + H2O <=> Succinate + NADPH + H+ (R00714, EC 1.2.1.16, 1.2.1.79). Catalysed by succinate-semialdehyde dehydrogenase / glutarate-semialdehyde dehydrogenase: gabD.

Further reactions:
* L-Glutamate <=> Ammonia + 2-Oxoglutarate. L-Glutamate + NAD+ + H2O <=> 2-Oxoglutarate + Ammonia + NADH + H+ (R00243, EC 1.4.1.2). Catalysed by glutamate dehydrogenase: rocG (QI003_22400), gudB (QI003_11410), gudB (QI003_14840).
* L-Glutamate <=> Ammonia + 2-Oxoglutarate. L-Glutamate + NADP+ + H2O <=> 2-Oxoglutarate + Ammonia + NADPH + H+ (R00248, EC 1.4.1.13). Catalysed by glutamate synthase (NADPH) large chain: gltB (QI003_09985), gltB (QI003_13415); glutamate synthase (NADPH) small chain: gltD (QI003_09980), gltD (QI003_13405).
* L-Glutamine + 2-Oxoglutarate => L-Glutamate. 2 L-Glutamate + NADP+ <=> L-Glutamine + 2-Oxoglutarate + NADPH + H+ (R00114, EC 1.4.1.13). Catalysed by glutamate synthase (NADPH) large chain: gltB; glutamate synthase (NADPH) small chain: gltD.
* L-Glutamate => L-Glutamine. ATP + L-Glutamate + Ammonia <=> ADP + Orthophosphate + L-Glutamine (R00253, EC 6.3.1.2). Catalysed by glutamine synthetase: glnA (QI003_09425), glnA (QI003_12850).
* L-Glutamine => Ammonia + L-Glutamate. L-Glutamine + H2O <=> L-Glutamate + Ammonia (R00256, EC 3.5.1.2, 6.3.5.5). Catalysed by glutaminase: glsA (QI003_01435), glsA (QI003_08010); carbamoyl-phosphate synthase large subunit: carB (QI003_06065), carB (QI003_08360); carbamoyl-phosphate synthase small subunit: carA (QI003_06060), pyrAA (QI003_08355); phosphoribosylformylglycinamidine synthase subunit PurQ / glutaminase: purQ (QI003_03550).
* L-Glutamine => Carbamoyl phosphate. 2 ATP + L-Glutamine + HCO3- + H2O <=> 2 ADP + Orthophosphate + L-Glutamate + Carbamoyl phosphate (R00575, EC 6.3.5.5). Catalysed by carbamoyl-phosphate synthase large subunit: carB; carbamoyl-phosphate synthase small subunit: carA, pyrAA.
* 2-Oxoglutaramate => 2-Oxoglutarate. 2-Oxoglutaramate + H2O <=> 2-Oxoglutarate + Ammonia (R00269, EC 3.5.1.3). Catalysed by omega-amidase: mtnU (QI003_07330).
* L-Glutamine => D-Glucosamine 6-phosphate. L-Glutamine + D-Fructose 6-phosphate <=> L-Glutamate + D-Glucosamine 6-phosphate (R00768, EC 2.6.1.16). Catalysed by glutamine---fructose-6-phosphate transaminase (isomerizing): glmS (QI003_01160).
* L-Glutamine => 5-Phosphoribosylamine. 5-Phosphoribosylamine + Diphosphate + L-Glutamate <=> L-Glutamine + 5-Phospho-alpha-D-ribose 1-diphosphate + H2O (R01072, EC 2.4.2.14). Catalysed by amidophosphoribosyltransferase: purF (QI003_03560).
* (S)-1-Pyrroline-5-carboxylate <=> L-Glutamate. (S)-1-Pyrroline-5-carboxylate + NAD+ + 2 H2O <=> L-Glutamate + NADH + H+ (R00707, EC 1.2.1.88). Catalysed by 1-pyrroline-5-carboxylate dehydrogenase: pruA (QI003_22395), pruA (QI003_01840).
* (S)-1-Pyrroline-5-carboxylate <=> L-Glutamate. (S)-1-Pyrroline-5-carboxylate + NADP+ + 2 H2O <=> L-Glutamate + NADPH + H+ (R00708, EC 1.2.1.88). Catalysed by 1-pyrroline-5-carboxylate dehydrogenase: pruA.
* Pyruvate => L-Alanine. L-Alanine + NAD+ + H2O <=> Pyruvate + Ammonia + NADH + H+ (R00396, EC 1.4.1.1). Catalysed by alanine dehydrogenase: ald (QI003_19330).
* 2-Oxosuccinamate => Oxaloacetate. 2-Oxosuccinamate + H2O <=> Oxaloacetate + Ammonia (R00348, EC 3.5.1.3). Catalysed by omega-amidase: mtnU.
* L-Aspartate <=> Oxaloacetate. L-Aspartate + 2-Oxoglutarate <=> Oxaloacetate + L-Glutamate (R00355, EC 2.6.1.1). Catalysed by aspartate aminotransferase: aspB (QI003_11105), aspB (QI003_14535); aspartate aminotransferase: yhdR (QI003_05230).
* L-Aspartate => Oxaloacetate. L-Aspartate + H2O + Oxygen <=> Oxaloacetate + Ammonia + Hydrogen peroxide (R00357, EC 1.4.3.16). Catalysed by L-aspartate oxidase: nadB (QI003_17100).
* L-Asparagine => L-Aspartate. L-Asparagine + H2O <=> L-Aspartate + Ammonia (R00485, EC 3.5.1.1). Catalysed by L-asparaginase: ansZ (QI003_01575), ansA (QI003_11715), ansA (QI003_15145).
* L-Aspartate => Fumarate. L-Aspartate <=> Fumarate + Ammonia (R00490, EC 4.3.1.1). Catalysed by aspartate ammonia-lyase: aspA (QI003_11710), aspA (QI003_15140).
* L-Aspartate <=> L-Asparagine. ATP + L-Aspartate + L-Glutamine + H2O <=> AMP + Diphosphate + L-Asparagine + L-Glutamate (R00578, EC 6.3.5.4). Catalysed by asparagine synthase (glutamine-hydrolysing): asnB (QI003_23530), asnB (QI003_05830), asnB (QI003_18480).
* L-Aspartate => N6-(1,2-Dicarboxyethyl)-AMP. GTP + IMP + L-Aspartate <=> GDP + Orthophosphate + N6-(1,2-Dicarboxyethyl)-AMP (R01135, EC 6.3.4.4). Catalysed by adenylosuccinate synthase: purA (QI003_23860).
* N6-(1,2-Dicarboxyethyl)-AMP => Fumarate. N6-(1,2-Dicarboxyethyl)-AMP <=> Fumarate + AMP (R01083, EC 4.3.2.2). Catalysed by adenylosuccinate lyase: purB (QI003_03535).
* L-Aspartate => N-Carbamoyl-L-aspartate. Carbamoyl phosphate + L-Aspartate <=> Orthophosphate + N-Carbamoyl-L-aspartate (R01397, EC 2.1.3.2). Catalysed by aspartate carbamoyltransferase catalytic subunit: pyrB (QI003_08345).
* L-Aspartate => N-(L-Arginino)succinate. ATP + L-Citrulline + L-Aspartate <=> AMP + Diphosphate + N-(L-Arginino)succinate (R01954, EC 6.3.4.5). Catalysed by argininosuccinate synthase: argG (QI003_17925).
* N-(L-Arginino)succinate => Fumarate. N-(L-Arginino)succinate <=> Fumarate + L-Arginine (R01086, EC 4.3.2.1). Catalysed by argininosuccinate lyase: argH (QI003_17920).
